# Solute transport > carrier-mediated transport > APC superfamily > SulP family > molybdate transporter (MOT)

Organism: Glycine max
Source: MapMan bin assignment (PLAZA 5.0)

Genes assigned to this bin (8):
Glyma.17G203450, Glyma.17G203500, LOC100776620, LOC100779658, LOC100780730, LOC100784982, LOC100793562, LOC100797490

Identifier: 24.2.3.1.2
Parent bin: Solute transport > carrier-mediated transport > APC superfamily > SulP family
